Dimethylallyl diphosphate biosynthesis in Sphingomonas sinipercae

Class: Isoprenoid biosynthesis. Proteins placed by automatic annotation (unreviewed entries).

Sub-pathway: dimethylallyl diphosphate from (2E)-4-hydroxy-3-methylbutenyl diphosphate
Step 1 of 1: 4-hydroxy-3-methylbut-2-enyl diphosphate reductase (EC 1.17.7.4). Genes: ispH (G7078_04445, A0A6G7ZMG6)
  isopentenyl diphosphate + 2 oxidized [2Fe-2S]-[ferredoxin] + H2O = (2E)-4-hydroxy-3-methylbut-2-enyl diphosphate + 2 reduced [2Fe-2S]-[ferredoxin] + 2 H(+) [RHEA:24488]
  dimethylallyl diphosphate + 2 oxidized [2Fe-2S]-[ferredoxin] + H2O = (2E)-4-hydroxy-3-methylbut-2-enyl diphosphate + 2 reduced [2Fe-2S]-[ferredoxin] + 2 H(+) [RHEA:24825]
Step 1 of 1: 4-hydroxy-3-methylbut-2-enyl diphosphate reductase (EC 1.17.7.4). Genes: ispH (G7078_08315, A0A6G7ZPB9)
  dimethylallyl diphosphate + 2 oxidized [2Fe-2S]-[ferredoxin] + H2O = (2E)-4-hydroxy-3-methylbut-2-enyl diphosphate + 2 reduced [2Fe-2S]-[ferredoxin] + 2 H(+) [RHEA:24825]
  isopentenyl diphosphate + 2 oxidized [2Fe-2S]-[ferredoxin] + H2O = (2E)-4-hydroxy-3-methylbut-2-enyl diphosphate + 2 reduced [2Fe-2S]-[ferredoxin] + 2 H(+) [RHEA:24488]
